UDP-alpha-D-glucuronate biosynthesis in Hyphomonas atlantica

Class: Nucleotide-sugar biosynthesis. Proteins placed by automatic annotation (unreviewed entries).

Sub-pathway: UDP-alpha-D-glucuronate from UDP-alpha-D-glucose
Step 1 of 1: UDP-glucose 6-dehydrogenase (EC 1.1.1.22). Genes: HY36_15535 (A0A059E572), HY36_02345 (A0A059ECI4)
  UDP-alpha-D-glucose + 2 NAD(+) + H2O = UDP-alpha-D-glucuronate + 2 NADH + 3 H(+) [RHEA:23596]
